Acetoin degradation in Actinoplanes missouriensis 431

Class: Ketone degradation. Proteins placed by automatic annotation (unreviewed entries).

Other members. Genes: AMIS_68840 (I0HGG7)
